Phytohormone action > gibberellin > perception and signal transduction
Beta vulgaris, MapMan bin assignment (PLAZA 5.0)

Identifier: 11.6.2
Parent bin: Phytohormone action > gibberellin
Child terms with annotated genes: Phytohormone action > gibberellin > perception and signal transduction > receptor protein (GID1) (2); Phytohormone action > gibberellin > perception and signal transduction > signal transducer (DELLA) (2); Phytohormone action > gibberellin > perception and signal transduction > substrate adaptor of SCF ubiquitin ligase (SLY) (3)

Phytohormone action > gibberellin > perception and signal transduction > receptor protein (GID1) (2):
EL10Ac7g17164 EL10Ac4g09287

Phytohormone action > gibberellin > perception and signal transduction > signal transducer (DELLA) (2):
EL10Ac6g14186, EL10Ac8g18575

Phytohormone action > gibberellin > perception and signal transduction > substrate adaptor of SCF ubiquitin ligase (SLY) (3):
EL10Ac1g00574, EL10Ac3g06407, EL10Ac9g22690
